IMP biosynthesis via de novo pathway in Acanthaster planci

Class: Purine metabolism. Proteins placed by automatic annotation (unreviewed entries).

Sub-pathway: 5-amino-1-(5-phospho-D-ribosyl)imidazole from N(2)-formyl-N(1)-(5-phospho-D-ribosyl)glycinamide
Step 1 of 2: phosphoribosylformylglycinamidine synthase (EC 6.3.5.3). Genes: LOC110989801 (A0A8B7ZX47)
  N(2)-formyl-N(1)-(5-phospho-beta-D-ribosyl)glycinamide + L-glutamine + ATP + H2O = 2-formamido-N(1)-(5-O-phospho-beta-D-ribosyl)acetamidine + L-glutamate + ADP + phosphate + H(+) [RHEA:17129]
Step 2 of 2: phosphoribosylformylglycinamidine cyclo-ligase (EC 6.3.3.1); phosphoribosylamine--glycine ligase (EC 6.3.4.13); phosphoribosylglycinamide formyltransferase 1 (EC 2.1.2.2). Genes: LOC110974915 (A0A8B7XRF4)
  2-formamido-N(1)-(5-O-phospho-beta-D-ribosyl)acetamidine + ATP = 5-amino-1-(5-phospho-beta-D-ribosyl)imidazole + ADP + phosphate + H(+) [RHEA:23032]
  5-phospho-beta-D-ribosylamine + glycine + ATP = N(1)-(5-phospho-beta-D-ribosyl)glycinamide + ADP + phosphate + H(+) [RHEA:17453]
  N(1)-(5-phospho-beta-D-ribosyl)glycinamide + (6R)-10-formyltetrahydrofolate = N(2)-formyl-N(1)-(5-phospho-beta-D-ribosyl)glycinamide + (6S)-5,6,7,8-tetrahydrofolate + H(+) [RHEA:15053]

Sub-pathway: 5-amino-1-(5-phospho-D-ribosyl)imidazole-4-carboxamide from 5-amino-1-(5-phospho-D-ribosyl)imidazole-4-carboxylate
Step 2 of 2: adenylosuccinate lyase (EC 4.3.2.2). Genes: LOC110980289 (A0A8B7YIV5)
  N(6)-(1,2-dicarboxyethyl)-AMP = fumarate + AMP [RHEA:16853]
  (2S)-2-[5-amino-1-(5-phospho-beta-D-ribosyl)imidazole-4-carboxamido]succinate = 5-amino-1-(5-phospho-beta-D-ribosyl)imidazole-4-carboxamide + fumarate [RHEA:23920]

Sub-pathway: IMP from 5-formamido-1-(5-phospho-D-ribosyl)imidazole-4-carboxamide
Step 1 of 1: IMP cyclohydrolase (EC 3.5.4.10); phosphoribosylaminoimidazolecarboxamide formyltransferase (EC 2.1.2.3). Genes: LOC110974587 (A0A8B7XPQ6)
  IMP + H2O = 5-formamido-1-(5-phospho-D-ribosyl)imidazole-4-carboxamide [RHEA:18445]
  (6R)-10-formyltetrahydrofolate + 5-amino-1-(5-phospho-beta-D-ribosyl)imidazole-4-carboxamide = 5-formamido-1-(5-phospho-D-ribosyl)imidazole-4-carboxamide + (6S)-5,6,7,8-tetrahydrofolate [RHEA:22192]
  10-formyldihydrofolate + 5-amino-1-(5-phospho-beta-D-ribosyl)imidazole-4-carboxamide = 5-formamido-1-(5-phospho-D-ribosyl)imidazole-4-carboxamide + 7,8-dihydrofolate [RHEA:59144]

Sub-pathway: N(1)-(5-phospho-D-ribosyl)glycinamide from 5-phospho-alpha-D-ribose 1-diphosphate
Step 1 of 2: amidophosphoribosyltransferase (EC 2.4.2.14). Genes: LOC110988625 (A0A8B7ZSJ8)
  5-phospho-beta-D-ribosylamine + L-glutamate + diphosphate = 5-phospho-alpha-D-ribose 1-diphosphate + L-glutamine + H2O [RHEA:14905]

Not placed at a step:
Other members. Genes: LOC110988626 (A0A8B7ZRL1)
